One subsystem of EMBL GEMs Lysobacter dokdonensis DS 58, a genome-scale metabolic model of Lysobacter dokdonensis DS 58: 53 reactions and 3 genes.
The model file names no subsystems; reactions are grouped by the subsystem or pathway that their identifiers have in BiGG, VMH, KEGG or MetaCyc, so a group may be only a fragment of its pathway.

reaction | equation | compartment | EC | gene rule | PMID
Acetate transport via diffusion (extracellular to periplasm) | Acetate [extracellular space] <=> Acetate [periplasm] | several | - | WP_036169304.1 | -
D-alanyl-D-alanine (DalaDala) transport via diffusion (extracellular to periplasm) | D-Alanyl-D-alanine [extracellular space] <=> D-Alanyl-D-alanine [periplasm] | several | - | - | -
Arsenite transport via diffusion (extracellular to periplasm) | Arsenite [extracellular space] <=> Arsenite [periplasm] | several | - | - | -
L-aspartate transport via diffusion (extracellular to periplasm) | L-Aspartate [extracellular space] <=> L-Aspartate [periplasm] | several | - | - | -
Butyrate transport via diffusion (extracellular to periplasm) | Butyrate (n-C4:0) [extracellular space] <=> Butyrate (n-C4:0) [periplasm] | several | - | WP_036169304.1 | -
Calcium (Ca+2) transport via diffusion (extracellular to periplasm) | Calcium [extracellular space] <=> Calcium [periplasm] | several | 3.6.3.8 | WP_036169304.1 | -
Cadmium (Cd+2) transport via diffusion (extracellular to periplasm) | Cadmium [extracellular space] <=> Cadmium [periplasm] | several | - | WP_036169304.1 | -
Chloride (Cl-1) transport via diffusion (extracellular to periplasm) | Chloride [extracellular space] <=> Chloride [periplasm] | several | - | WP_036169304.1 | -
CO2 transport via diffusion (extracellular to periplasm) | CO2 [extracellular space] <=> CO2 [periplasm] | several | - | WP_036169304.1 | -
Cobalt (Co+2) transport via diffusion (extracellular to periplasm) | Co2+ [extracellular space] <=> Co2+ [periplasm] | several | - | WP_036169304.1 | -
Copper (Cu+2) transport via diffusion (extracellular to periplasm) | Cu2+ [extracellular space] <=> Cu2+ [periplasm] | several | - | WP_036169304.1 | -
L-cysteine transport via diffusion (extracellular to periplasm) | L-Cysteine [extracellular space] <=> L-Cysteine [periplasm] | several | - | - | -
D-Alanine transport via diffusion (extracellular to periplasm) | D-Alanine [extracellular space] <=> D-Alanine [periplasm] | several | - | - | -
Decanoate transport via diffusion (extracellular to periplasm) | Decanoate (n-C10:0) [extracellular space] <=> Decanoate (n-C10:0) [periplasm] | several | - | - | -
Ethanol transport via diffusion (extracellular to periplasm) | Ethanol [extracellular space] <=> Ethanol [periplasm] | several | - | WP_036169304.1 | -
Iron (II) transport via diffusion (extracellular to periplasm) | Fe2+ [extracellular space] <=> Fe2+ [periplasm] | several | - | WP_036169304.1 | -
Iron (III) transport via diffusion (extracellular to periplasm) | Fe3+ [extracellular space] <=> Fe3+ [periplasm] | several | - | WP_036169304.1 | -
D-fructose transport via diffusion (extracellular to periplasm) | D-Fructose [extracellular space] <=> D-Fructose [periplasm] | several | - | - | -
Fumarate transport via diffusion (extracellular to periplasm) | Fumarate [extracellular space] <=> Fumarate [periplasm] | several | - | - | -
Glycero-3-phosphoethanolamine transport via diffusion (extracellular to periplasm) | Sn-Glycero-3-phosphoethanolamine [extracellular space] <=> Sn-Glycero-3-phosphoethanolamine [periplasm] | several | - | - | -
D-gluconate transport via diffusion (extracellular to periplasm) | D-Gluconate [extracellular space] <=> D-Gluconate [periplasm] | several | - | - | -
Glucose transport via diffusion (extracellular to periplasm) | D-Glucose [extracellular space] <=> D-Glucose [periplasm] | several | - | - | -
D-glucuronat transport via diffusion (extracellular to periplasm) | D-Glucuronate [extracellular space] <=> D-Glucuronate [periplasm] | several | - | WP_036169304.1 | -
Glycerol-3-phosphate transport via diffusion (extracellular to periplasm) | Glycerol 3-phosphate [extracellular space] <=> Glycerol 3-phosphate [periplasm] | several | - | - | -
Glycerol transport via diffusion (extracellular to periplasm) | Glycerol [extracellular space] <=> Glycerol [periplasm] | several | - | WP_036169304.1 | -
H2O transport via diffusion (extracellular to periplasm) | H2O [extracellular space] <=> H2O [periplasm] | several | - | WP_036164446.1 or WP_036167666.1 or WP_036169304.1 (can also be spontaneous) | -
Hydrogen transport via diffusion (extracellular to periplasm) | H2 [extracellular space] <=> H2 [periplasm] | several | - | WP_036169304.1 | -
Proton transport via diffusion (extracellular to periplasm) | H+ [extracellular space] <=> H+ [periplasm] | several | - | WP_036169304.1 | -
Hypoxanthine transport via diffusion (extracellular to periplasm) | Hypoxanthine [extracellular space] <=> Hypoxanthine [periplasm] | several | - | WP_036169304.1 | -
L-isoleucine transport via diffusion (extracellular to periplasm) | L-Isoleucine [extracellular space] <=> L-Isoleucine [periplasm] | several | - | WP_036169304.1 | -
Potassium transport via diffusion (extracellular to periplasm) | Potassium [extracellular space] <=> Potassium [periplasm] | several | - | WP_036169304.1 | -
L-leucine transport via diffusion (extracellular to periplasm) | L-Leucine [extracellular space] <=> L-Leucine [periplasm] | several | - | WP_036169304.1 | -
Methanol transport via diffusion (extracellular to periplasm) | Methanol [extracellular space] <=> Methanol [periplasm] | several | - | WP_036169304.1 | -
Magnesium (Mg+2) transport via diffusion (extracellular to periplasm) | Magnesium [extracellular space] <=> Magnesium [periplasm] | several | - | WP_036169304.1 | -
Manganese (Mn+2) transport via diffusion (extracellular to periplasm) | Mn2+ [extracellular space] <=> Mn2+ [periplasm] | several | - | WP_036169304.1 | -
Molybdate transport via diffusion (extracellular to periplasm) | Molybdate [extracellular space] <=> Molybdate [periplasm] | several | - | WP_036169304.1 | -
Nitrious oxide transport via diffusion (extracellular to periplasm) | Nitrous oxide [extracellular space] <=> Nitrous oxide [periplasm] | several | - | - | -
Sodium transport via diffusion (extracellular to periplasm) | Sodium [extracellular space] <=> Sodium [periplasm] | several | - | WP_036169304.1 | -
Ammonia transport via diffusion (extracellular to periplasm) | Ammonium [extracellular space] <=> Ammonium [periplasm] | several | - | WP_036169304.1 (can also be spontaneous) | -
Nickel transport via diffusion (extracellular to periplasm) | Nickel [extracellular space] <=> Nickel [periplasm] | several | - | WP_036169304.1 | -
Nitrite transport via diffusion (extracellular to periplasm) | Nitrite [extracellular space] <=> Nitrite [periplasm] | several | - | WP_036169304.1 | -
Nitrate transport via diffusion (extracellular to periplasm) | Nitrate [extracellular space] <=> Nitrate [periplasm] | several | - | WP_036169304.1 | -
Octanoate transport via diffusion (extracellular to periplasm) | Octanoate (n-C8:0) [extracellular space] <=> Octanoate (n-C8:0) [periplasm] | several | - | - | -
Phosphate transport via diffusion (extracellular to periplasm) | Phosphate [extracellular space] <=> Phosphate [periplasm] | several | - | WP_036169304.1 | -
Propionate transport via diffusion | Propionate (n-C3:0) [extracellular space] <=> Propionate (n-C3:0) [periplasm] | several | - | WP_036169304.1 | -
Pyruvate transport via diffusion (extracellular to periplasm) | Pyruvate [extracellular space] <=> Pyruvate [periplasm] | several | - | WP_036169304.1 | -
Sulfite transport via diffusion (extracellular to periplasm) | Sulfite [extracellular space] <=> Sulfite [periplasm] | several | - | WP_036169304.1 | -
Sulfate transport via diffusion (extracellular to periplasm) | Sulfate [extracellular space] <=> Sulfate [periplasm] | several | - | WP_036169304.1 | -
D-tartrate transport via diffusion (extracellular to periplasm) | D-tartrate [extracellular space] <=> D-tartrate [periplasm] | several | - | - | -
Trimethylamine N-oxide transport via diffusion (extracellular to periplasm) | Trimethylamine N-oxide [extracellular space] <=> Trimethylamine N-oxide [periplasm] | several | - | - | -
Trimethylamine transport via diffusion (extracellular to periplasm) | Trimethylamine [extracellular space] <=> Trimethylamine [periplasm] | several | - | - | -
Thiosulfate transport via diffusion (extracellular to periplasm) | Thiosulfate [extracellular space] <=> Thiosulfate [periplasm] | several | - | WP_036169304.1 | -
Zinc (Zn+2) transport via diffusion (extracellular to periplasm) | Zinc [extracellular space] <=> Zinc [periplasm] | several | - | WP_036169304.1 | -

Genes: WP_036169304.1, WP_036164446.1, WP_036167666.1

Subsystem: Transport, Outer Membrane Porin